MapMan bin: Solute transport > primary active transport
Species: Quercus lobata
Database: MapMan bin assignment (PLAZA 5.0)
Identifier: 24.1
Parent bin: Solute transport
Child terms with annotated genes: Solute transport > primary active transport > V-type ATPase complex (25); Solute transport > primary active transport > P-type ATPase superfamily (72); Solute transport > primary active transport > ABC superfamily (153); Solute transport > primary active transport > VHP PPase family (5)

Solute transport > primary active transport > V-type ATPase complex (25):
DET3 LOC115951298 LOC115953373 LOC115953936 LOC115954056 LOC115956090 LOC115960079 LOC115967744 LOC115968299 LOC115968595 LOC115974430 LOC115974446 LOC115975349 LOC115976374 LOC115976825 LOC115980066 LOC115995434 QL05p084430 QL05p084776 QL08p056022 QL09p021203 QL09p034350 QL09p034397 QL11p045527 VHA-A1

Solute transport > primary active transport > P-type ATPase superfamily (72):
LOC115991669, LOC115974773, QL10p022229, QL03p025606, QL93p0186_0022, QL11p004763, LOC115986416, QL06p000709, QL07p015244, LOC115966740, QL03p005184, QL10p014978, QL11p032956, LOC115986514, LOC115988225, QL11p032927, LOC115994195, QL11p004728, RAN1, LOC115971334, LOC115972341, LOC115963127, LOC115958372, ALA3, LOC115965472,
LOC115970813, LOC115977190, QL07p003060, QL11p020866, LOC115959867, LOC115976202, QL11p012839, QL05p034447, QL12p009814, QL12p037961, PDR2, HA5, QL05p055461, LOC115975718, QL04p012200, QL03p031243, LOC115968348, LOC115968229, LOC115969033, LOC115995113, LOC115993999, ECA2, LOC115953581, LOC115976651, LOC115986517,
QL11p012846, LOC115994037, QL10p024882, QL08p039799, LOC115952993, LOC115979382, LOC115976809, LOC115959868, LOC115991777, QL12p038296, LOC115968540, QL05p007960, QL03p006819, LOC115954313, LOC115976655, QL05p000590, LOC115994944, QL06p000616, QL02p064569, LOC115972222, QL06p000064, QL08p039811

Solute transport > primary active transport > ABC superfamily (153):
QL05p026185, LOC115993075, LOC115956805, LOC115973118, ABCG8, QL02p086564, LOC115994282, ABCD1, QL93p0043_0065, LOC115950823, LOC115994121, QL01p002136, LOC115979897, QL08p005185, QL05p020222, LOC115972574, ABCG32, ABCB29, LOC115953032, QL09p015467, QL11p022698, QL05p026435, QL03p056254, LOC115979151, QL08p041426,
ABCB1, LOC115993797, ABCG5, LOC115988650, LOC115962169, QL04p096516, LOC115954708, LOC115972143, QL10p016116, LOC115955984, QL05p026589, LOC115976273, QL10p016072, ABCB19, LOC115989096, LOC115982931, QL12p034751, QL02p098534, QL10p015990, LOC115994284, QL05p053935, QL10p036743, LOC115988544, QL09p011330, QL08p005194,
QL09p018582, LOC115992734, LOC115975351, QL08p005170, QL05p020240, QL12p031684, LOC115953033, ABCG21, LOC115977892, LOC115975122, LOC115972815, QL09p011306, LOC115979486, QL05p014996, LOC115976584, LOC115970739, LOC115971753, QL09p041923, LOC115986301, QL01p023679, LOC115991634, ABCG11, QL08p005009, LOC115992590, QL08p005130,
QL12p004141, LOC115973158, LOC115963552, QL06p011507, QL05p014927, QL12p034888, QL12p031708, LOC115988543, QL05p065710, QL93p1872_0126, LOC115992141, QL04p042717, QL04p043127, LOC115982314, QL01p015927, ABCG25, QL06p008243, ABCC5, LOC115969917, QL03p030592, ABCG9, QL08p055148, LOC115991729, LOC115991185, LOC115987879,
LOC115969250, QL12p034437, LOC115975344, ABCG10, LOC115953434, QL03p013250, LOC115962170, QL93p0043_0039, LOC115953198, LOC115971321, QL09p011510, LOC115989095, QL08p005055, QL01p038152, NAP12, QL05p026894, ABCG26, QL08p005116, LOC115995311, LOC115981566, QL02p098521, QL05p014914, ABCG6, LOC115976766, ABCG23,
LOC115971375, LOC115992809, QL10p016023, QL93p0043_0077, QL04p043094, QL10p016092, QL05p035964, QL04p042849, QL03p055058, LOC115950529, LOC115957870, ABCD2, LOC115963977, ABCB26, QL08p006538, LOC115957386, LOC115971754, QL05p026315, ABCG22, QL08p041434, LOC115975131, QL12p034871, QL05p026112, LOC115959800, QL11p022776,
QL06p013941, QL05p026489, LOC115974517

Solute transport > primary active transport > VHP PPase family (5):
- QL03p013448
- QL03p040060
- LOC115991818 (pyrophosphate-energized vacuolar membrane proton pump)
- QL05p088440
- QL02p090412
